AGORA2 Bacillus atrophaeus Detrick 3: Butanoate metabolism
Organism: Bacillus atrophaeus Detrick 3
15 reactions and 27 genes.

1. 2-hydroxyglutarate dehydrogenase, EC 1.1.99.2
   2-Oxoglutarate + H+ + NADH <=> 2-hydroxyglutarate + NAD+  (cytosol)
   Genes: WP_004429705.1

2. Acetyl-CoA:acetoacetyl-CoA transferase, reversible, EC 2.8.3.8
   Acetoacetyl-CoA + Acetate <=> Acetoacetate + Acetyl-CoA  (cytosol)
   Genes: BATRDET3_RS04070 and BATRDET3_RS04065

3. (R)-3-Hydroxybutanoate:NAD+ oxidoreductase, EC 1.1.1.30
   (R)-3-hydroxybutyrate + NAD+ <=> Acetoacetate + H+ + NADH  (cytosol)
   Genes: BATRDET3_RS09325 or WP_003326291.1

4. acetoin dehydrogenase complex, EC 2.3.1.190
   (R)-Acetoin + CoA + NAD+ <=> Acetaldehyde + Acetyl-CoA + H+ + NADH  (cytosol)
   Genes: BATRDET3_RS18475 and BATRDET3_RS18490 and BATRDET3_RS18485 and BATRDET3_RS18480

5. Acetyl-CoA:butyrate-CoA transferase, reversible, EC 2.8.3.8
   Acetate + Butanoyl-CoA <=> Acetyl-CoA + Butyrate  (cytosol)
   Genes: BATRDET3_RS04065 and BATRDET3_RS04070

6. Butyrate kinase, reversible, EC 2.7.2.7
   ATP + Butyrate <=> ADP + Butanoyl phosphate  (cytosol)
   Genes: BATRDET3_RS02360 or WP_003325502.1

7. acetolactate decarboxylase, EC 4.1.1.5
   (S)-2-Acetolactate + H+ => (R)-Acetoin + CO2  (cytosol)
   Genes: budA or BATRDET3_RS05060

8. R R butanediol dehydrogenase, EC 1.1.1.4
   R R 2 3 Butanediol + NAD+ <=> (R)-Acetoin + H+ + NADH  (cytosol)
   Genes: BATRDET3_RS18940

9. Hydroxymethylglutaryl-CoA lyase, EC 4.1.3.4
   Hydroxymethylglutaryl-CoA => Acetoacetate + Acetyl-CoA  (cytosol)
   Genes: BATRDET3_RS04980 or WP_003328768.1

10. malate decarboxylating oxidoreductase (decarboxylating), EC 1.1.1.83
   D-Malate + NAD+ => CO2 + NADH + Pyruvate  (cytosol)
   Genes: BATRDET3_RS08470 and BATRDET3_RS08470

11. acetoacetyl-CoA reductase reversible
   Acetoacetyl-CoA + H+ + NADPH => (S)-3-hydroxybutanoyl-CoA(4-) + NADP+  (cytosol)
   Genes: (WP_003325491.1 or BATRDET3_RS02405) or (WP_003325491.1 or BATRDET3_RS02405)

12. (S,S)-Butane-2,3-diol:NAD+ oxidoreductase, EC 1.1.1.76
   (S,S)-2,3-Butanediol + NAD+ <=> (S)-Acetoin + H+ + NADH  (cytosol)
   Genes: BATRDET3_RS18940

13. succinate-semialdehyde dehydrogenase (NAD), reversible, EC 1.2.1.16, 1.2.1.24
   H2O + NAD+ + Succinic semialdehyde <=> 2 H+ + NADH + Succinate  (cytosol)
   Genes: WP_003327704.1 or WP_003326206.1

14. acyl-CoA dehydrogenase (butanoyl-CoA), EC 1.3.8.1
   crotonoyl-CoA(4-) + H+ + NADH <=> Butanoyl-CoA + NAD+  (cytosol)
   Genes: BATRDET3_RS07570 or BATRDET3_RS02400 or BATRDET3_RS10585 or BATRDET3_RS17935 or BATRDET3_RS00845

15. acyl-CoA dehydrogenase (butanoyl-CoA)
   Butanoyl-CoA + FAD => crotonoyl-CoA(4-) + FADH2  (cytosol)
   Genes: BATRDET3_RS05000